L-isoleucine biosynthesis in Mesorhizobium delmotii

Class: Amino-acid biosynthesis. Proteins placed by automatic annotation (unreviewed entries).

Sub-pathway: 2-oxobutanoate from pyruvate
Step 1 of 3: (R)-citramalate synthase (EC 2.3.3.21). Genes: BQ8482_330092 (A0A2P9AP80)
  pyruvate + acetyl-CoA + H2O = (3R)-citramalate + CoA + H(+) [RHEA:19045]

Sub-pathway: L-isoleucine from 2-oxobutanoate
Step 1 of 4: acetolactate synthase (EC 2.2.1.6). Genes: ilvH (BQ8482_90157, A0A2P9AX78), ilvI (BQ8482_90158, A0A2P9AXE9)
  2 pyruvate + H(+) = (2S)-2-acetolactate + CO2 [RHEA:25249]
Step 2 of 4: ketol-acid reductoisomerase (NADP(+)) (EC 1.1.1.86); ketol-acid reductoisomerase [NAD(P)(+)] (EC 1.1.1.383). Genes: ilvC (BQ8482_90138, A0A2P9AXC9)
  (2R)-2,3-dihydroxy-3-methylbutanoate + NADP(+) = (2S)-2-acetolactate + NADPH + H(+) [RHEA:22068]
  (2R,3R)-2,3-dihydroxy-3-methylpentanoate + NADP(+) = (S)-2-ethyl-2-hydroxy-3-oxobutanoate + NADPH + H(+) [RHEA:13493]
Step 3 of 4: dihydroxy-acid dehydratase (EC 4.2.1.9). Genes: ilvD (BQ8482_110666, A0A2P9AC83), ilvD (BQ8482_380240, A0A2P9ASI4)
  (2R,3R)-2,3-dihydroxy-3-methylpentanoate = (S)-3-methyl-2-oxopentanoate + H2O [RHEA:27694]
  (2R)-2,3-dihydroxy-3-methylbutanoate = 3-methyl-2-oxobutanoate + H2O [RHEA:24809]
Step 4 of 4: branched-chain-amino-acid transaminase (EC 2.6.1.42). Genes: ilvE (BQ8482_180433, A0A2P9AJ99)
  L-leucine + 2-oxoglutarate = 4-methyl-2-oxopentanoate + L-glutamate [RHEA:18321]
  L-valine + 2-oxoglutarate = 3-methyl-2-oxobutanoate + L-glutamate [RHEA:24813]
  L-isoleucine + 2-oxoglutarate = (S)-3-methyl-2-oxopentanoate + L-glutamate [RHEA:24801]
Step 4 of 4: branched-chain-amino-acid transaminase (EC 2.6.1.42). Genes: BQ8482_250037 (A0A2P9ALX5)
  L-valine + 2-oxoglutarate = 3-methyl-2-oxobutanoate + L-glutamate [RHEA:24813]
  L-leucine + 2-oxoglutarate = 4-methyl-2-oxopentanoate + L-glutamate [RHEA:18321]
  L-isoleucine + 2-oxoglutarate = (S)-3-methyl-2-oxopentanoate + L-glutamate [RHEA:24801]
